Protein ubiquitination in Theileria annulata

Class: Protein modification. Proteins placed by automatic annotation (unreviewed entries).

Other members. Genes: TA11060 (Q4U8G2), TA08845 (Q4U9F3), TA03425 (Q4UCL0), TA03395 (Q4UCL6), TA11615 (Q4UDK9), TA13580 (Q4UEL4), TA14590 (Q4UF46), TA15835 (Q4UFQ0), TA19515 (Q4UGH0), TA05765 (Q4UHZ6)
